Pantothenate and CoA biosynthesis - Gracilinema caldarium
KEGG pathway scd00770
Organism: Gracilinema caldarium (Prokaryotes > Bacteria > Spirochaetota > Gracilinema)
The steps and any description are KEGG's general ones. This genome's genes are matched to them by orthology.
Class: Metabolism > Metabolism of cofactors and vitamins

## Coenzyme A biosynthesis, pantothenate => CoA (module M00120, partly present)
(1) Pantothenate => D-4'-Phosphopantothenate. ATP + Pantothenate <=> ADP + D-4'-Phosphopantothenate (R03018, EC 2.7.1.33). Catalysed by type III pantothenate kinase: Spica_0699, Spica_1335.
(2) D-4'-Phosphopantothenate => (R)-4'-Phosphopantothenoyl-L-cysteine. Reaction R04230 or R04231. No gene is listed for this step.
(3) (R)-4'-Phosphopantothenoyl-L-cysteine => Pantetheine 4'-phosphate. Reaction R03269. No gene is listed for this step.
(4) Pantetheine 4'-phosphate <=> Dephospho-CoA. ATP + Pantetheine 4'-phosphate <=> Diphosphate + Dephospho-CoA (R03035, EC 2.7.7.3). Catalysed by pantetheine-phosphate adenylyltransferase: Spica_1407.
(5) Dephospho-CoA => CoA. ATP + Dephospho-CoA <=> ADP + CoA (R00130, EC 2.7.1.24). Catalysed by dephospho-CoA kinase: Spica_0449.

## Further reactions
* 2-Dehydropantoate <=> (R)-Pantoate. (R)-Pantoate + NADP+ <=> 2-Dehydropantoate + NADPH + H+ (R02472, EC 1.1.1.169). Catalysed by 2-dehydropantoate 2-reductase: Spica_2845.
* L-Valine <=> 3-Methyl-2-oxobutanoic acid. L-Valine + 2-Oxoglutarate <=> 3-Methyl-2-oxobutanoic acid + L-Glutamate (R01214, EC 2.6.1.42). Catalysed by branched-chain amino acid aminotransferase: Spica_2392.
* CoA + Apo-[acyl-carrier protein] => Acyl-carrier protein + Adenosine 3',5'-bisphosphate. CoA + Apo-[acyl-carrier protein] <=> Adenosine 3',5'-bisphosphate + Acyl-carrier protein (R01625, EC 2.7.8.7). Catalysed by holo-[acyl-carrier protein] synthase: Spica_1203.
* Pyruvate => (S)-2-Acetolactate. (S)-2-Acetolactate + CO2 <=> 2 Pyruvate (R00226, EC 2.2.1.6). Catalysed by acetolactate synthase I/II/III large subunit: Spica_2671, Spica_2690; acetolactate synthase I/III small subunit: Spica_2677, Spica_2691.
* (S)-2-Acetolactate => (R)-2,3-Dihydroxy-3-methylbutanoate. (R)-2,3-Dihydroxy-3-methylbutanoate + NADP+ <=> (S)-2-Acetolactate + NADPH + H+ (R04439, EC 1.1.1.86). Catalysed by ketol-acid reductoisomerase: Spica_2676.
* (R)-2,3-Dihydroxy-3-methylbutanoate => 3-Methyl-2-oxobutanoic acid. (R)-2,3-Dihydroxy-3-methylbutanoate <=> 3-Methyl-2-oxobutanoic acid + H2O (R04441, EC 4.2.1.9). Catalysed by dihydroxy-acid dehydratase: Spica_2672, Spica_2687.
* Pantetheine => Pantetheine 4'-phosphate. ATP + Pantetheine <=> ADP + Pantetheine 4'-phosphate (R02971, EC 2.7.1.33). Catalysed by type III pantothenate kinase: Spica_0699, Spica_1335.
* N-((R)-Pantothenoyl)-L-cysteine => (R)-4'-Phosphopantothenoyl-L-cysteine. ATP + N-((R)-Pantothenoyl)-L-cysteine <=> ADP + (R)-4'-Phosphopantothenoyl-L-cysteine (R04391, EC 2.7.1.33). Catalysed by type III pantothenate kinase: Spica_0699, Spica_1335.

## Modules complete in this genome
* Valine/isoleucine biosynthesis, pyruvate => valine / 2-oxobutanoate => isoleucine (M00019)
